MapMan bin: Photosynthesis > photophosphorylation > ATP synthase complex > membrane CF0 subcomplex > subunit a
Species: Chondrus crispus
Database: MapMan bin assignment (Mercator4 X4, Ensembl Plants 39)
Identifier: 1.1.9.1.1
Parent bin: Photosynthesis > photophosphorylation > ATP synthase complex > membrane CF0 subcomplex

Genes assigned to this bin (1):
- atpI (ATP synthase CFO A chain subunit IV)
